UDP-alpha-D-xylose biosynthesis in Baekduia soli

Class: Nucleotide-sugar biosynthesis. Proteins placed by automatic annotation (unreviewed entries).

Other members. Genes: FSW04_00950 (A0A5B8TZZ1)
